Glycolate biosynthesis in Marinobacterium iners DSM 11526

Class: Organic acid metabolism. Proteins placed by automatic annotation (unreviewed entries).

Sub-pathway: glycolate from 2-phosphoglycolate
Step 1 of 1: phosphoglycolate phosphatase (EC 3.1.3.18). Genes: SAMN02745729_101238 (A0A1H3XRH7)
  2-phosphoglycolate + H2O = glycolate + phosphate [RHEA:14369]
